Protein export - Mucisphaera calidilacus
KEGG pathway mcad03060
Organism: Mucisphaera calidilacus (Prokaryotes > Bacteria > Planctomycetota > Mucisphaera)
Projected from a reference pathway through KEGG orthologs, so not all of it need apply to this organism.
Class: Genetic Information Processing > Folding, sorting and degradation

The protein export is the active transport of proteins from the cytoplasm to the exterior of the cell, or to the periplasmic compartment in Gram-negative bacteria. The sec dependent pathway is the general protein export system that transports newly synthesized proteins into or across the cell membrane. The translocation channel is formed from a conserved trimeric membrane protein complex, called the Sec61/SecY complex. The twin-arginine translocation (Tat) pathway is another protein transport system that transports folded proteins in bacteria, archaea, and chloroplasts. Many Tat systems comprise three functionally different membrane proteins, TatA, TatB, and TatC, but TatA and TatE seem to have overlapping functions, with TatA having by far the more important role.

Genes:
* secY (Pan265_16100): Protein translocase subunit SecY [K03076]
* Pan265_01830: preprotein translocase subunit SecG [K03075]
* Pan265_05550: preprotein translocase subunit YajC [K03210]
* yidC (Pan265_08270): Membrane protein insertase YidC [K03217]
* Pan265_01980: preprotein translocase subunit SecA [K03070; EC 7.4.2.8]
* Pan265_21540: preprotein translocase subunit SecA [K03070; EC 7.4.2.8]
* ffh (Pan265_00480): Signal recognition particle protein [K03106; EC 3.6.5.4]
* ftsY (Pan265_18330): Signal recognition particle receptor FtsY [K03110]
* Pan265_09450: twin arginine translocase protein A [K03116]
* tatC (Pan265_05970): Sec-independent protein translocase protein TatC [K03118]
* lspA (Pan265_10430): Lipoprotein signal peptidase [K03101; EC 3.4.23.36]
